Organism: Arabidopsis thaliana
Source: MapMan bin assignment (MapMan store resource 532)

Genes assigned to this bin (3):
- AT5G12400 (PHD-finger and DNA binding domain-containing protein)
- AT5G22760 (PHD finger family protein)
- PTM (PHD type transcription factor with transmembrane domain protein (PTM))

MapMan bin: Chromatin organisation > nucleosome remodeling > ISWI chromatin remodeling complexes > ISWI-CDM complex > component DDP
Identifier: 12.4.2.2.1
Parent bin: Chromatin organisation > nucleosome remodeling > ISWI chromatin remodeling complexes > ISWI-CDM complex
